MapMan bin: Protein biosynthesis > ribosome biogenesis > rRNA biosynthesis > post-transcriptional rRNA modification > pseudouridylation > H/ACA small nucleolar ribonucleoprotein (snoRNP) rRNA pseudouridylation complex
Species: Solanum lycopersicum
Database: MapMan bin assignment (PLAZA 5.0)
Identifier: 17.1.1.2.2.1
Parent bin: Protein biosynthesis > ribosome biogenesis > rRNA biosynthesis > post-transcriptional rRNA modification > pseudouridylation
Child terms with annotated genes: Protein biosynthesis > ribosome biogenesis > rRNA biosynthesis > post-transcriptional rRNA modification > pseudouridylation > H/ACA small nucleolar ribonucleoprotein (snoRNP) rRNA pseudouridylation complex > pseudouridine synthase component Nap57/CBF5 (1); Protein biosynthesis > ribosome biogenesis > rRNA biosynthesis > post-transcriptional rRNA modification > pseudouridylation > H/ACA small nucleolar ribonucleoprotein (snoRNP) rRNA pseudouridylation complex > core component Gar1 (1); Protein biosynthesis > ribosome biogenesis > rRNA biosynthesis > post-transcriptional rRNA modification > pseudouridylation > H/ACA small nucleolar ribonucleoprotein (snoRNP) rRNA pseudouridylation complex > core component Nop10 (1); Protein biosynthesis > ribosome biogenesis > rRNA biosynthesis > post-transcriptional rRNA modification > pseudouridylation > H/ACA small nucleolar ribonucleoprotein (snoRNP) rRNA pseudouridylation complex > non-core component Nhp2/Naf1 (1)

Protein biosynthesis > ribosome biogenesis > rRNA biosynthesis > post-transcriptional rRNA modification > pseudouridylation > H/ACA small nucleolar ribonucleoprotein (snoRNP) rRNA pseudouridylation complex > pseudouridine synthase component Nap57/CBF5 (1):
Solyc02g081810.4

Protein biosynthesis > ribosome biogenesis > rRNA biosynthesis > post-transcriptional rRNA modification > pseudouridylation > H/ACA small nucleolar ribonucleoprotein (snoRNP) rRNA pseudouridylation complex > core component Gar1 (1):
LOC101246000

Protein biosynthesis > ribosome biogenesis > rRNA biosynthesis > post-transcriptional rRNA modification > pseudouridylation > H/ACA small nucleolar ribonucleoprotein (snoRNP) rRNA pseudouridylation complex > core component Nop10 (1):
LOC101254236

Protein biosynthesis > ribosome biogenesis > rRNA biosynthesis > post-transcriptional rRNA modification > pseudouridylation > H/ACA small nucleolar ribonucleoprotein (snoRNP) rRNA pseudouridylation complex > non-core component Nhp2/Naf1 (1):
LOC101262131
